External stimuli response > toxic compounds > arsenic > glutathione-mediated detoxification > class lambda glutathione S-transferase
Utricularia gibba, MapMan bin assignment (PLAZA 5.0)

Identifier: 26.7.2.3.2
Parent bin: External stimuli response > toxic compounds > arsenic > glutathione-mediated detoxification

Genes assigned to this bin (1):
- unitig_22.g5081
